Steroid hormone biosynthesis - Empidonax traillii (willow flycatcher)
KEGG pathway etl00140
Organism: Empidonax traillii (willow flycatcher) (Eukaryotes > Animals > Birds > Passeriformes)
The steps and any description are KEGG's general ones. This genome's genes are matched to them by orthology.
Class: Metabolism > Lipid metabolism

Steroid hormones derived from cholesterol are a class of biologically active compounds in vertebrates. The cholesterol side-chain cleavage enzyme CYP11A1 catalyzes conversion of cholesterol, a C27 compound, to the first C21 steroid, pregnenolone, which is converted by a bifunctional enzyme complex to the gestagen hormone, progesterone. Pregnenolone and progesterone are the starting materials for the three groups of steroids: C21 steroids of glucocorticoids and mineralocorticoids, C19 steroids of androgens, and C18 steroids of estrogens. (i) Progesterone is converted by hydroxylations at carbons 21 and 11 to corticosterone, which is further modified by hydroxylation and oxydoreduction at carbon 18 to yield aldosterone, a mineralcorticoid. Cortisol, the main glucocorticoid, is formed from 17alpha-hydroxyprogesterone with 11-deoxycortisol as an intermediate. (ii) Male hormone testosterone is formed from pregnenolone by two pathways, delta5 pathway via dehydroepiandrosterone and delta4 pathway via androstenedione. The enzyme CYP17A1 is responsible for the 17,20 lyase and 17alpha-hydroxylase activities in respective pathways. (iii) Female hormones estrone and estradiol are formed from testosterone and 4-androstene-3,17-dione by oxidative removal of the C19 methyl group and subsequent aromatization of ring A. In addition to these three groups, recent studies show that there is another group, termed neurosteroids, synthesized in the brain rather than the peripheral endocrine gland.

Steroid hormone biosynthesis, cholesterol => pregnenolone => progesterone (module M00107, complete in this genome):
1) Cholesterol => 20alpha-Hydroxycholesterol. Cholesterol + Oxygen + 2 H+ + 2 Reduced adrenal ferredoxin <=> 20alpha-Hydroxycholesterol + H2O + 2 Oxidized adrenal ferredoxin (R01454, EC 1.14.15.6). Catalysed by cholesterol monooxygenase (side-chain-cleaving): 114059742.
2) 20alpha-Hydroxycholesterol => 20alpha,22beta-Dihydroxycholesterol. 20alpha-Hydroxycholesterol + Oxygen + 2 Reduced adrenal ferredoxin + 2 H+ <=> 20alpha,22beta-Dihydroxycholesterol + H2O + 2 Oxidized adrenal ferredoxin (R04854, EC 1.14.15.6). Catalysed by cholesterol monooxygenase (side-chain-cleaving): 114059742.
3) From the substrate of step 1: Cholesterol => 22(R)-Hydroxycholesterol. Cholesterol + Oxygen + 2 Reduced adrenal ferredoxin + 2 H+ <=> 22(R)-Hydroxycholesterol + H2O + 2 Oxidized adrenal ferredoxin (R02723, EC 1.14.15.6). Catalysed by cholesterol monooxygenase (side-chain-cleaving): 114059742.
4) 22(R)-Hydroxycholesterol => 20alpha,22beta-Dihydroxycholesterol. 22(R)-Hydroxycholesterol + Oxygen + 2 Reduced adrenal ferredoxin + 2 H+ <=> 20alpha,22beta-Dihydroxycholesterol + H2O + 2 Oxidized adrenal ferredoxin (R04855, EC 1.14.15.6). Catalysed by cholesterol monooxygenase (side-chain-cleaving): 114059742.
5) 20alpha,22beta-Dihydroxycholesterol => Pregnenolone. 20alpha,22beta-Dihydroxycholesterol + Oxygen + 2 Reduced adrenal ferredoxin + 2 H+ <=> 4-Methylpentanal + Pregnenolone + 2 H2O + 2 Oxidized adrenal ferredoxin (R03933, EC 1.14.15.6). Catalysed by cholesterol monooxygenase (side-chain-cleaving): 114059742.
6) Pregnenolone <=> Progesterone. Pregnenolone + NAD+ <=> Progesterone + NADH + H+ (R02216, EC 1.1.1.145, 5.3.3.1). Catalysed by 3beta-hydroxy-Delta5-steroid dehydrogenase / steroid Delta-isomerase: 114058198.

C19/C18-Steroid hormone biosynthesis, pregnenolone => androstenedione => estrone (module M00110, complete in this genome):
1) Pregnenolone => 17alpha-Hydroxypregnenolone. Pregnenolone + [Reduced NADPH---hemoprotein reductase] + Oxygen <=> 17alpha-Hydroxypregnenolone + [Oxidized NADPH---hemoprotein reductase] + H2O (R03783, EC 1.14.14.19). Catalysed by steroid 17alpha-monooxygenase / 17alpha-hydroxyprogesterone deacetylase: 114071768.
2) 17alpha-Hydroxypregnenolone => Dehydroepiandrosterone. 17alpha-Hydroxypregnenolone + [Reduced NADPH---hemoprotein reductase] + Oxygen <=> Dehydroepiandrosterone + Acetate + [Oxidized NADPH---hemoprotein reductase] + H2O (R08517, EC 1.14.14.32). Catalysed by steroid 17alpha-monooxygenase / 17alpha-hydroxyprogesterone deacetylase: 114071768.
3) Dehydroepiandrosterone => Androstenedione. Dehydroepiandrosterone + NAD+ <=> Androstenedione + NADH + H+ (R01837, EC 1.1.1.145, 5.3.3.1). Catalysed by 3beta-hydroxy-Delta5-steroid dehydrogenase / steroid Delta-isomerase: 114058198.
4) Androstenedione => 19-Hydroxyandrost-4-ene-3,17-dione. Androstenedione + [Reduced NADPH---hemoprotein reductase] + Oxygen <=> 19-Hydroxyandrost-4-ene-3,17-dione + [Oxidized NADPH---hemoprotein reductase] + H2O (R01840, EC 1.14.14.14). Catalysed by aromatase: 114057141.
5) 19-Hydroxyandrost-4-ene-3,17-dione => 19-Oxoandrost-4-ene-3,17-dione. 19-Hydroxyandrost-4-ene-3,17-dione + [Reduced NADPH---hemoprotein reductase] + Oxygen <=> 19-Oxoandrost-4-ene-3,17-dione + [Oxidized NADPH---hemoprotein reductase] + 2 H2O (R04759, EC 1.14.14.14). Catalysed by aromatase: 114057141.
6) 19-Oxoandrost-4-ene-3,17-dione => Estrone. 19-Oxoandrost-4-ene-3,17-dione + Oxygen + [Reduced NADPH---hemoprotein reductase] <=> Estrone + Formate + [Oxidized NADPH---hemoprotein reductase] + H2O (R02351, EC 1.14.14.14). Catalysed by aromatase: 114057141.

C19-Steroid hormone biosynthesis, pregnenolone => testosterone => dihydrotestosterone (module M00976, complete in this genome):
1) Pregnenolone => 17alpha-Hydroxypregnenolone. Reaction R03783 (114071768), as in step 1 of module M00110.
2) 17alpha-Hydroxypregnenolone => Dehydroepiandrosterone. Reaction R08517 (114071768), as in step 2 of module M00110.
3) Dehydroepiandrosterone => Androstenedione. Reaction R01837 (114058198), as in step 3 of module M00110.
4) Androstenedione <=> Testosterone. Testosterone + NAD+ <=> Androstenedione + NADH + H+ (R01836, EC 1.1.1.239). Catalysed by 17beta-estradiol 17-dehydrogenase / 3alpha(17beta)-hydroxysteroid dehydrogenase (NAD+): HSD17B2 (114066564); 17beta-estradiol 17-dehydrogenase / 3alpha(17beta)-hydroxysteroid dehydrogenase (NAD+) / 3-oxoacyl-[acyl-carrier protein] reductase alpha subunit: HSD17B8 (114073640). Alternatively: Testosterone + NADP+ <=> Androstenedione + NADPH + H+ (R01838, EC 1.1.1.64). Catalysed by testosterone 17beta-dehydrogenase (NADP+): HSD17B3 (114055247).
5) Testosterone => Dihydrotestosterone. Dihydrotestosterone + NADP+ <=> Testosterone + NADPH + H+ (R02497, EC 1.3.1.22). Catalysed by 3-oxo-5-alpha-steroid 4-dehydrogenase 1: SRD5A1 (114055137); 3-oxo-5-alpha-steroid 4-dehydrogenase 2: SRD5A2 (114065340); 3-oxo-5-alpha-steroid 4-dehydrogenase 3 / polyprenol reductase: SRD5A3 (114058307).

C19-Steroid hormone biosynthesis (androgen backdoor pathway), pregnenolone => androsterone => dihydrotestosterone (module M00977, partly present):
1) Pregnenolone => 17alpha-Hydroxypregnenolone. Reaction R03783 (114071768), as in step 1 of module M00110.
2) 17alpha-Hydroxypregnenolone <=> 17alpha-Hydroxyprogesterone. 17alpha-Hydroxypregnenolone + NAD+ <=> 17alpha-Hydroxyprogesterone + NADH + H+ (R03327, EC 1.1.1.145, 5.3.3.1). Catalysed by 3beta-hydroxy-Delta5-steroid dehydrogenase / steroid Delta-isomerase: 114058198.
3) 17alpha-Hydroxyprogesterone => 5alpha-Pregnan-17alpha-ol-3,20-dione. 5alpha-Pregnan-17alpha-ol-3,20-dione + NADP+ <=> 17alpha-Hydroxyprogesterone + NADPH + H+ (R13215, EC 1.3.1.22). Catalysed by 3-oxo-5-alpha-steroid 4-dehydrogenase 1: SRD5A1.
4) 5alpha-Pregnan-17alpha-ol-3,20-dione => 5alpha-Pregnane-3alpha,17alpha-diol-20-one. Reaction R13216 or R13217. No gene is listed for this step.
5) 5alpha-Pregnane-3alpha,17alpha-diol-20-one => Androsterone. 5alpha-Pregnane-3alpha,17alpha-diol-20-one + [Reduced NADPH---hemoprotein reductase] + Oxygen <=> Androsterone + Acetate + [Oxidized NADPH---hemoprotein reductase] + H2O (R13218, EC 1.14.14.32). Catalysed by steroid 17alpha-monooxygenase / 17alpha-hydroxyprogesterone deacetylase: 114071768.
6) Androsterone => Androstan-3alpha,17beta-diol. Androstan-3alpha,17beta-diol + NAD+ <=> Androsterone + NADH + H+ (R13039, EC 1.1.1.-). Catalysed by hydroxysteroid 17beta dehydrogenase 11: 114057741, 114057742. Alternatively: Androsterone + NADPH + H+ <=> Androstan-3alpha,17beta-diol + NADP+ (R13219, EC 1.1.1.64). Catalysed by testosterone 17beta-dehydrogenase (NADP+): HSD17B3.
7) Androstan-3alpha,17beta-diol => Dihydrotestosterone. Reaction R04330 or R08963. No gene is listed for this step.

C21-Steroid hormone biosynthesis, progesterone => cortisol/cortisone (module M00109, partly present):
1) Progesterone => 17alpha-Hydroxyprogesterone. Progesterone + [Reduced NADPH---hemoprotein reductase] + Oxygen <=> 17alpha-Hydroxyprogesterone + [Oxidized NADPH---hemoprotein reductase] + H2O (R02211, EC 1.14.14.19). Catalysed by steroid 17alpha-monooxygenase / 17alpha-hydroxyprogesterone deacetylase: 114071768.
2) 17alpha-Hydroxyprogesterone => 11-Deoxycortisol. 17alpha-Hydroxyprogesterone + [Reduced NADPH---hemoprotein reductase] + Oxygen <=> 11-Deoxycortisol + [Oxidized NADPH---hemoprotein reductase] + H2O (R03326, EC 1.14.14.16). Catalysed by steroid 21-monooxygenase: 114070275.
3) 11-Deoxycortisol => Cortisol. Reaction R02843. No gene is listed for this step.
4) Cortisol => Cortisone. Cortisol + NAD+ <=> Cortisone + NADH + H+ (R02834, EC 1.1.1.-). Catalysed by corticosteroid 11-beta-dehydrogenase isozyme 2: HSD11B2 (114063449). Alternatively: Cortisol + NADP+ <=> Cortisone + NADPH + H+ (R02836, EC 1.1.1.146). Catalysed by corticosteroid 11-beta-dehydrogenase isozyme 1: 114063139, HSD11B1 (114063124), HSD11B1L (114066353).

Further reactions:
- Progesterone => 11-Deoxycorticosterone. Progesterone + [Reduced NADPH---hemoprotein reductase] + Oxygen <=> 11-Deoxycorticosterone + [Oxidized NADPH---hemoprotein reductase] + H2O (R02213, EC 1.14.14.16). Catalysed by steroid 21-monooxygenase: 114070275.
- Pregnenolone => 21-Hydroxypregnenolone. Pregnenolone + [Reduced NADPH---hemoprotein reductase] + Oxygen <=> 21-Hydroxypregnenolone + [Oxidized NADPH---hemoprotein reductase] + H2O (R03784, EC 1.14.14.16). Catalysed by steroid 21-monooxygenase: 114070275.
- 21-Hydroxypregnenolone => 11-Deoxycorticosterone. 21-Hydroxypregnenolone + NAD+ <=> 11-Deoxycorticosterone + NADH + H+ (R04163, EC 1.1.1.145, 5.3.3.1). Catalysed by 3beta-hydroxy-Delta5-steroid dehydrogenase / steroid Delta-isomerase: 114058198.
- 11-Deoxycorticosterone => 5alpha-Dihydrodeoxycorticosterone. 11-Deoxycorticosterone + NADPH + H+ <=> 5alpha-Dihydrodeoxycorticosterone + NADP+ (R08954, EC 1.3.1.22). Catalysed by 3-oxo-5-alpha-steroid 4-dehydrogenase 1: SRD5A1; 3-oxo-5-alpha-steroid 4-dehydrogenase 2: SRD5A2; 3-oxo-5-alpha-steroid 4-dehydrogenase 3 / polyprenol reductase: SRD5A3.
- Pregnenolone => 3beta-Hydroxypregn-5-en-20-one sulfate. Pregnenolone + Sulfate <=> 3beta-Hydroxypregn-5-en-20-one sulfate + H2O (R08942, EC 3.1.6.2). Catalysed by steryl-sulfatase: STS (114065003).
- Pregnenolone => 7alpha-Hydroxypregnenolone. Pregnenolone + NADPH + H+ + Oxygen <=> 7alpha-Hydroxypregnenolone + NADP+ + H2O (R08943, EC 1.14.14.29). Catalysed by 25/26-hydroxycholesterol 7alpha-hydroxylase: 114062632.
- 17alpha-Hydroxypregnenolone => 17alpha,21-Dihydroxypregnenolone. 17alpha-Hydroxypregnenolone + [Reduced NADPH---hemoprotein reductase] + Oxygen <=> 17alpha,21-Dihydroxypregnenolone + [Oxidized NADPH---hemoprotein reductase] + H2O (R04675, EC 1.14.14.16). Catalysed by steroid 21-monooxygenase: 114070275.
- 17alpha,21-Dihydroxypregnenolone => 11-Deoxycortisol. 11-Deoxycortisol + H+ + NADH <=> 17alpha,21-Dihydroxypregnenolone + NAD+ (R04849, EC 1.1.1.145, 5.3.3.1). Catalysed by 3beta-hydroxy-Delta5-steroid dehydrogenase / steroid Delta-isomerase: 114058198.
- 11beta,17alpha,21-Trihydroxypregnenolone => Cortisol. Cortisol + H+ + NADH <=> 11beta,17alpha,21-Trihydroxypregnenolone + NAD+ (R02840, EC 1.1.1.145, 5.3.3.1). Catalysed by 3beta-hydroxy-Delta5-steroid dehydrogenase / steroid Delta-isomerase: 114058198.
- Cortisol => Dihydrocortisol. Dihydrocortisol + NADP+ <=> Cortisol + NADPH + H+ (R02841, EC 1.3.1.3). Catalysed by 3-oxo-5-beta-steroid 4-dehydrogenase: AKR1D1 (114056172).
- 11beta-Hydroxyandrost-4-ene-3,17-dione => Adrenosterone. 11beta-Hydroxyandrost-4-ene-3,17-dione + NADP+ <=> Adrenosterone + NADPH + H+ (R04758, EC 1.1.1.146). Catalysed by corticosteroid 11-beta-dehydrogenase isozyme 1: 114063139, HSD11B1, HSD11B1L.
- 11beta-Hydroxyandrost-4-ene-3,17-dione => 11beta,17beta-Dihydroxy-4-androsten-3-one. 11beta,17beta-Dihydroxy-4-androsten-3-one + NAD+ <=> 11beta-Hydroxyandrost-4-ene-3,17-dione + NADH + H+ (R08945, EC 1.1.1.62). Catalysed by 17beta-estradiol 17-dehydrogenase: HSD17B1 (114063630); 17beta-estradiol 17-dehydrogenase / very-long-chain 3-oxoacyl-CoA reductase: HSD17B12 (114062366); 17beta-estradiol 17-dehydrogenase / 3alpha(17beta)-hydroxysteroid dehydrogenase (NAD+): HSD17B2; 17beta-estradiol 17-dehydrogenase / 3alpha(17beta)-hydroxysteroid dehydrogenase (NAD+) / 3-oxoacyl-[acyl-carrier protein] reductase alpha subunit: HSD17B8; 17beta-estradiol 17-dehydrogenase / 3beta-hydroxysteroid 3-dehydrogenase: HSD17B7 (114067481).
- 11beta-Hydroxyandrost-4-ene-3,17-dione => 11beta,17beta-Dihydroxy-4-androsten-3-one. 11beta,17beta-Dihydroxy-4-androsten-3-one + NADP+ <=> 11beta-Hydroxyandrost-4-ene-3,17-dione + NADPH + H+ (R08980, EC 1.1.1.62). Catalysed by 17beta-estradiol 17-dehydrogenase: HSD17B1; 17beta-estradiol 17-dehydrogenase / very-long-chain 3-oxoacyl-CoA reductase: HSD17B12; 17beta-estradiol 17-dehydrogenase / 3alpha(17beta)-hydroxysteroid dehydrogenase (NAD+): HSD17B2; 17beta-estradiol 17-dehydrogenase / 3alpha(17beta)-hydroxysteroid dehydrogenase (NAD+) / 3-oxoacyl-[acyl-carrier protein] reductase alpha subunit: HSD17B8; 17beta-estradiol 17-dehydrogenase / 3beta-hydroxysteroid 3-dehydrogenase: HSD17B7.
- 21-Deoxycortisol => Cortisol. 21-Deoxycortisol + [Reduced NADPH---hemoprotein reductase] + Oxygen <=> Cortisol + [Oxidized NADPH---hemoprotein reductase] + H2O (R02838, EC 1.14.14.16). Catalysed by steroid 21-monooxygenase: 114070275.
- 21-Deoxycortisol => 11beta-Hydroxyandrost-4-ene-3,17-dione. 21-Deoxycortisol + [Reduced NADPH---hemoprotein reductase] + Oxygen <=> 11beta-Hydroxyandrost-4-ene-3,17-dione + Acetate + [Oxidized NADPH---hemoprotein reductase] + H2O (R13460, EC 1.14.14.32). Catalysed by steroid 17alpha-monooxygenase / 17alpha-hydroxyprogesterone deacetylase: 114071768.
- 17alpha-Hydroxyprogesterone => Androstenedione. 17alpha-Hydroxyprogesterone + [Reduced NADPH---hemoprotein reductase] + Oxygen <=> Androstenedione + Acetate + [Oxidized NADPH---hemoprotein reductase] + H2O (R08518, EC 1.14.14.32). Catalysed by steroid 17alpha-monooxygenase / 17alpha-hydroxyprogesterone deacetylase: 114071768.
- Androstenedione => 5beta-Androstane-3,17-dione. 5beta-Androstane-3,17-dione + NADP+ <=> H+ + NADPH + Androstenedione (R01835, EC 1.3.1.3). Catalysed by 3-oxo-5-beta-steroid 4-dehydrogenase: AKR1D1.
- Etiocholanolone => Etiocholan-3alpha-ol-17-one 3-glucuronide. Etiocholanolone + UDP-glucuronate <=> Etiocholan-3alpha-ol-17-one 3-glucuronide + UDP (R04352, EC 2.4.1.17). Catalysed by glucuronosyltransferase: 114062180, 114070163, 114070164, 114070165, 114070169, 114071183, 114071184, 114071185, 114071187, 114071188, 114071189, 114070339, 114070160, 114070162, 114071180, 114071182.
- Androstenedione => 5alpha-Androstane-3,17-dione. 5alpha-Androstane-3,17-dione + NADP+ <=> Androstenedione + NADPH + H+ (R10242, EC 1.3.1.22). Catalysed by 3-oxo-5-alpha-steroid 4-dehydrogenase 1: SRD5A1; 3-oxo-5-alpha-steroid 4-dehydrogenase 2: SRD5A2; 3-oxo-5-alpha-steroid 4-dehydrogenase 3 / polyprenol reductase: SRD5A3.
- Androsterone => Androsterone glucuronide. Androsterone + UDP-glucuronate <=> Androsterone glucuronide + UDP (R02478, EC 2.4.1.17). Catalysed by glucuronosyltransferase: 114062180, 114070163, 114070164, 114070165, 114070169, 114071183, 114071184, 114071185, 114071187, 114071188, 114071189, 114070339, 114070160, 114070162, 114071180, 114071182.
- 5alpha-Androstane-3,17-dione => Dihydrotestosterone. 5alpha-Androstane-3,17-dione + NADPH + H+ <=> Dihydrotestosterone + NADP+ (R13220, EC 1.1.1.64). Catalysed by testosterone 17beta-dehydrogenase (NADP+): HSD17B3.
- Cholesterol => Cholesterol sulfate. Cholesterol + Sulfate <=> Cholesterol sulfate + H2O (R08941, EC 3.1.6.2). Catalysed by steryl-sulfatase: STS.
- 20alpha-Hydroxycholesterol => 17alpha,20alpha-Dihydroxycholesterol. 20alpha-Hydroxycholesterol + [Reduced NADPH---hemoprotein reductase] + Oxygen <=> 17alpha,20alpha-Dihydroxycholesterol + [Oxidized NADPH---hemoprotein reductase] + H2O (R04853, EC 1.14.14.19). Catalysed by steroid 17alpha-monooxygenase / 17alpha-hydroxyprogesterone deacetylase: 114071768.
- 17alpha,20alpha-Dihydroxycholesterol => 4-Methylpentanal + 17alpha-Hydroxypregnenolone. 17alpha,20alpha-Dihydroxycholesterol + 2 Oxygen + 4 H+ + 4 Reduced adrenal ferredoxin <=> 17alpha-Hydroxypregnenolone + 4-Methylpentanal + 3 H2O + 4 Oxidized adrenal ferredoxin (R04676, EC 1.14.15.6). Catalysed by cholesterol monooxygenase (side-chain-cleaving): 114059742.
- Progesterone => 5alpha-Pregnane-3,20-dione. 5alpha-Pregnane-3,20-dione + NADP+ <=> Progesterone + NADPH + H+ (R02208, EC 1.3.1.22). Catalysed by 3-oxo-5-alpha-steroid 4-dehydrogenase 1: SRD5A1; 3-oxo-5-alpha-steroid 4-dehydrogenase 2: SRD5A2; 3-oxo-5-alpha-steroid 4-dehydrogenase 3 / polyprenol reductase: SRD5A3.
- Allopregnanolone => 5alpha-Pregnane-3alpha,17alpha-diol-20-one. Allopregnanolone + [Reduced NADPH---hemoprotein reductase] + Oxygen <=> 5alpha-Pregnane-3alpha,17alpha-diol-20-one + [Oxidized NADPH---hemoprotein reductase] + H2O (R13213, EC 1.14.14.19). Catalysed by steroid 17alpha-monooxygenase / 17alpha-hydroxyprogesterone deacetylase: 114071768.
- 5alpha-Pregnane-3,20-dione => 5alpha-Pregnan-17alpha-ol-3,20-dione. 5alpha-Pregnane-3,20-dione + [Reduced NADPH---hemoprotein reductase] + Oxygen <=> 5alpha-Pregnan-17alpha-ol-3,20-dione + [Oxidized NADPH---hemoprotein reductase] + H2O (R13212, EC 1.14.14.19). Catalysed by steroid 17alpha-monooxygenase / 17alpha-hydroxyprogesterone deacetylase: 114071768.
- Progesterone <=> 5beta-Pregnane-3,20-dione. 5beta-Pregnane-3,20-dione + Acceptor <=> Progesterone + Reduced acceptor (R02215, EC 1.3.99.6). Catalysed by 3-oxo-5-beta-steroid 4-dehydrogenase: AKR1D1.
- 11beta-Hydroxyprogesterone => Corticosterone. 11beta-Hydroxyprogesterone + [Reduced NADPH---hemoprotein reductase] + Oxygen <=> Corticosterone + [Oxidized NADPH---hemoprotein reductase] + H2O (R03849, EC 1.14.14.16). Catalysed by steroid 21-monooxygenase: 114070275.
- Corticosterone => 11-Dehydrocorticosterone. Corticosterone + NAD+ <=> 11-Dehydrocorticosterone + NADH + H+ (R03847, EC 1.1.1.-). Catalysed by corticosteroid 11-beta-dehydrogenase isozyme 2: HSD11B2.
- Corticosterone => 11-Dehydrocorticosterone. Corticosterone + NADP+ <=> 11-Dehydrocorticosterone + NADPH + H+ (R03848, EC 1.1.1.146). Catalysed by corticosteroid 11-beta-dehydrogenase isozyme 1: 114063139, HSD11B1, HSD11B1L.
- 11beta-Hydroxyprogesterone => 21-Deoxycortisol. 21-Deoxycortisol + [Oxidized NADPH---hemoprotein reductase] + H2O <=> 11beta-Hydroxyprogesterone + [Reduced NADPH---hemoprotein reductase] + Oxygen (R04852, EC 1.14.14.19). Catalysed by steroid 17alpha-monooxygenase / 17alpha-hydroxyprogesterone deacetylase: 114071768.
- Progesterone => 5beta-Pregnane-3,20-dione. Progesterone + NADPH + H+ <=> 5beta-Pregnane-3,20-dione + NADP+ (R02219, EC 1.3.1.3). Catalysed by 3-oxo-5-beta-steroid 4-dehydrogenase: AKR1D1.
- Dehydroepiandrosterone sulfate => Dehydroepiandrosterone. Dehydroepiandrosterone sulfate + H2O <=> Dehydroepiandrosterone + Sulfate (R03404, EC 3.1.6.2). Catalysed by steryl-sulfatase: STS.
- Androstenediol => Testosterone. Testosterone + H+ + NADH <=> Androstenediol + NAD+ (R02499, EC 1.1.1.145, 5.3.3.1). Catalysed by 3beta-hydroxy-Delta5-steroid dehydrogenase / steroid Delta-isomerase: 114058198.
- Testosterone => 5beta-Dihydrotestosterone. 5beta-Dihydrotestosterone + NADP+ <=> Testosterone + NADPH + H+ (R02498, EC 1.3.1.3). Catalysed by 3-oxo-5-beta-steroid 4-dehydrogenase: AKR1D1.
- Testosterone => 19-Hydroxytestosterone. Testosterone + [Reduced NADPH---hemoprotein reductase] + Oxygen <=> 19-Hydroxytestosterone + [Oxidized NADPH---hemoprotein reductase] + H2O (R02501, EC 1.14.14.14). Catalysed by aromatase: 114057141.
- 19-Hydroxytestosterone => 19-Oxotestosterone. 19-Hydroxytestosterone + [Reduced NADPH---hemoprotein reductase] + Oxygen <=> 19-Oxotestosterone + [Oxidized NADPH---hemoprotein reductase] + 2 H2O (R04761, EC 1.14.14.14). Catalysed by aromatase: 114057141.
- 19-Oxotestosterone => Estradiol-17beta. 19-Oxotestosterone + Oxygen + [Reduced NADPH---hemoprotein reductase] <=> Estradiol-17beta + Formate + [Oxidized NADPH---hemoprotein reductase] + H2O (R03087, EC 1.14.14.14). Catalysed by aromatase: 114057141.
- Estradiol-17beta <=> Estrone. Estradiol-17beta + NAD+ <=> Estrone + NADH + H+ (R02352, EC 1.1.1.62). Catalysed by 17beta-estradiol 17-dehydrogenase: HSD17B1; 17beta-estradiol 17-dehydrogenase / very-long-chain 3-oxoacyl-CoA reductase: HSD17B12; 17beta-estradiol 17-dehydrogenase / 3alpha(17beta)-hydroxysteroid dehydrogenase (NAD+): HSD17B2; 17beta-estradiol 17-dehydrogenase / 3alpha(17beta)-hydroxysteroid dehydrogenase (NAD+) / 3-oxoacyl-[acyl-carrier protein] reductase alpha subunit: HSD17B8; 17beta-estradiol 17-dehydrogenase / 3beta-hydroxysteroid 3-dehydrogenase: HSD17B7.
- 2-Hydroxyestrone => 2-Methoxyestrone. 2-Hydroxyestrone + S-Adenosyl-L-methionine <=> 2-Methoxyestrone + S-Adenosyl-L-homocysteine (R04762, EC 2.1.1.6). Catalysed by catechol O-methyltransferase: COMT (114061821), 114059631.
- 2-Methoxyestrone => 2-Methoxyestrone 3-glucuronide. 2-Methoxyestrone + UDP-glucuronate <=> 2-Methoxyestrone 3-glucuronide + UDP (R04353, EC 2.4.1.17). Catalysed by glucuronosyltransferase: 114062180, 114070163, 114070164, 114070165, 114070169, 114071183, 114071184, 114071185, 114071187, 114071188, 114071189, 114070339, 114070160, 114070162, 114071180, 114071182.
- Estrone => 16alpha-Hydroxyestrone. Estrone + H+ + Oxygen + NADPH <=> 16alpha-Hydroxyestrone + NADP+ + H2O (R02356, EC 1.14.14.1). Catalysed by cytochrome P450 family 3 subfamily A: 114060192, 114060195.
- Estrone => Estrone glucuronide. Estrone + UDP-glucuronate <=> Estrone glucuronide + UDP (R02358, EC 2.4.1.17). Catalysed by glucuronosyltransferase: 114062180, 114070163, 114070164, 114070165, 114070169, 114071183, 114071184, 114071185, 114071187, 114071188, 114071189, 114070339, 114070160, 114070162, 114071180, 114071182.
- Estradiol-17beta <=> Estrone. Estradiol-17beta + NADP+ <=> Estrone + NADPH + H+ (R02353, EC 1.1.1.62). Catalysed by 17beta-estradiol 17-dehydrogenase: HSD17B1; 17beta-estradiol 17-dehydrogenase / very-long-chain 3-oxoacyl-CoA reductase: HSD17B12; 17beta-estradiol 17-dehydrogenase / 3alpha(17beta)-hydroxysteroid dehydrogenase (NAD+): HSD17B2; 17beta-estradiol 17-dehydrogenase / 3alpha(17beta)-hydroxysteroid dehydrogenase (NAD+) / 3-oxoacyl-[acyl-carrier protein] reductase alpha subunit: HSD17B8; 17beta-estradiol 17-dehydrogenase / 3beta-hydroxysteroid 3-dehydrogenase: HSD17B7.
- Estradiol-17beta => 2-Hydroxyestradiol. Estradiol-17beta + H+ + Oxygen + NADH <=> 2-Hydroxyestradiol + NAD+ + H2O (R03088, EC 1.14.14.1). Catalysed by cytochrome P450 family 1 subfamily B1: 114065190.
- 2-Hydroxyestradiol => 2-Methoxy-17beta-estradiol. 2-Hydroxyestradiol + S-Adenosyl-L-methionine <=> 2-Methoxy-17beta-estradiol + S-Adenosyl-L-homocysteine (R04764, EC 2.1.1.6). Catalysed by catechol O-methyltransferase: COMT, 114059631.
- 2-Methoxy-17beta-estradiol => 2-Methoxy-estradiol-17beta 3-glucuronide. 2-Methoxy-17beta-estradiol + UDP-glucuronate <=> 2-Methoxy-estradiol-17beta 3-glucuronide + UDP (R04354, EC 2.4.1.17). Catalysed by glucuronosyltransferase: 114062180, 114070163, 114070164, 114070165, 114070169, 114071183, 114071184, 114071185, 114071187, 114071188, 114071189, 114070339, 114070160, 114070162, 114071180, 114071182.
- Estriol <=> 16alpha-Hydroxyestrone. Estriol + NAD+ <=> 16alpha-Hydroxyestrone + NADH + H+ (R04681, EC 1.1.1.62). Catalysed by 17beta-estradiol 17-dehydrogenase: HSD17B1; 17beta-estradiol 17-dehydrogenase / very-long-chain 3-oxoacyl-CoA reductase: HSD17B12; 17beta-estradiol 17-dehydrogenase / 3alpha(17beta)-hydroxysteroid dehydrogenase (NAD+): HSD17B2; 17beta-estradiol 17-dehydrogenase / 3alpha(17beta)-hydroxysteroid dehydrogenase (NAD+) / 3-oxoacyl-[acyl-carrier protein] reductase alpha subunit: HSD17B8; 17beta-estradiol 17-dehydrogenase / 3beta-hydroxysteroid 3-dehydrogenase: HSD17B7.
- Estriol <=> 16alpha-Hydroxyestrone. Estriol + NADP+ <=> 16alpha-Hydroxyestrone + NADPH + H+ (R04682, EC 1.1.1.62). Catalysed by 17beta-estradiol 17-dehydrogenase: HSD17B1; 17beta-estradiol 17-dehydrogenase / very-long-chain 3-oxoacyl-CoA reductase: HSD17B12; 17beta-estradiol 17-dehydrogenase / 3alpha(17beta)-hydroxysteroid dehydrogenase (NAD+): HSD17B2; 17beta-estradiol 17-dehydrogenase / 3alpha(17beta)-hydroxysteroid dehydrogenase (NAD+) / 3-oxoacyl-[acyl-carrier protein] reductase alpha subunit: HSD17B8; 17beta-estradiol 17-dehydrogenase / 3beta-hydroxysteroid 3-dehydrogenase: HSD17B7.
- Estriol => 16-Glucuronide-estriol. UDP-glucuronate + Estriol <=> UDP + 16-Glucuronide-estriol (R04683, EC 2.4.1.17). Catalysed by glucuronosyltransferase: 114062180, 114070163, 114070164, 114070165, 114070169, 114071183, 114071184, 114071185, 114071187, 114071188, 114071189, 114070339, 114070160, 114070162, 114071180, 114071182.
- Estradiol-17beta => 2-Hydroxyestradiol. Estradiol-17beta + H+ + Oxygen + NADPH <=> 2-Hydroxyestradiol + NADP+ + H2O (R03090, EC 1.14.14.1). Catalysed by cytochrome P450 family 1 subfamily B1: 114065190.
- Estradiol-17beta => Estradiol-17beta 3-glucuronide. Estradiol-17beta + UDP-glucuronate <=> Estradiol-17beta 3-glucuronide + UDP (R03091, EC 2.4.1.17). Catalysed by glucuronosyltransferase: 114062180, 114070163, 114070164, 114070165, 114070169, 114071183, 114071184, 114071185, 114071187, 114071188, 114071189, 114070339, 114070160, 114070162, 114071180, 114071182.
- Testosterone => Testosterone glucuronide. Testosterone + UDP-glucuronate <=> Testosterone glucuronide + UDP (R02502, EC 2.4.1.17). Catalysed by glucuronosyltransferase: 114062180, 114070163, 114070164, 114070165, 114070169, 114071183, 114071184, 114071185, 114071187, 114071188, 114071189, 114070339, 114070160, 114070162, 114071180, 114071182.
- Dehydroepiandrosterone <=> 16alpha-Hydroxydehydroepiandrosterone. Dehydroepiandrosterone + H+ + Oxygen + NADPH <=> 16alpha-Hydroxydehydroepiandrosterone + NADP+ + H2O (R03408, EC 1.14.14.1). Catalysed by cytochrome P450 family 2 subfamily C: 114065370; cytochrome P450 family 2 subfamily D: 114058074; cytochrome P450 family 3 subfamily A: 114060192, 114060195.
- 16alpha-Hydroxydehydroepiandrosterone => 16alpha-Hydroxyandrost-4-ene-3,17-dione. 16alpha-Hydroxyandrost-4-ene-3,17-dione + H+ + NADH <=> 16alpha-Hydroxydehydroepiandrosterone + NAD+ (R04678, EC 1.1.1.145, 5.3.3.1). Catalysed by 3beta-hydroxy-Delta5-steroid dehydrogenase / steroid Delta-isomerase: 114058198.
- Dehydroepiandrosterone => 7alpha-Hydroxydehydroepiandrosterone. Dehydroepiandrosterone + Oxygen + [Reduced NADPH---hemoprotein reductase] <=> 7alpha-Hydroxydehydroepiandrosterone + [Oxidized NADPH---hemoprotein reductase] + H2O (R08961, EC 1.14.14.23). Catalysed by cholesterol 7alpha-monooxygenase: 114061871.
- Aldosterone => 11beta,21-Dihydroxy-3,20-oxo-5beta-pregnan-18-al. 11beta,21-Dihydroxy-3,20-oxo-5beta-pregnan-18-al + NADP+ <=> Aldosterone + NADPH + H+ (R03713, EC 1.3.1.3). Catalysed by 3-oxo-5-beta-steroid 4-dehydrogenase: AKR1D1.
- Cortisone => 17alpha,21-Dihydroxy-5beta-pregnane-3,11,20-trione. 17alpha,21-Dihydroxy-5beta-pregnane-3,11,20-trione + NADP+ <=> Cortisone + NADPH + H+ (R02893, EC 1.3.1.3). Catalysed by 3-oxo-5-beta-steroid 4-dehydrogenase: AKR1D1.
- Estrone 3-sulfate => Estrone. 3'-Phosphoadenylyl sulfate + Estrone <=> Adenosine 3',5'-bisphosphate + Estrone 3-sulfate (R02350, EC 2.8.2.4). Catalysed by estrone sulfotransferase: 114062186.
- Tetrahydrocorticosterone => 3alpha,21-Dihydroxy-5beta-pregnane-11,20-dione. Tetrahydrocorticosterone + NADP+ <=> 3alpha,21-Dihydroxy-5beta-pregnane-11,20-dione + NADPH + H+ (R04840, EC 1.1.1.146). Catalysed by corticosteroid 11-beta-dehydrogenase isozyme 1: 114063139, HSD11B1, HSD11B1L.

Other genes on the map:
- DHRS11 (114057489): dehydrogenase/reductase SDR family member 11 [K22970; EC 1.1.1.62, 1.1.1.270]

Compounds on the reference map, across all species:
Cholesterol; Androstenedione; Progesterone; Estrone; Androsterone; Testosterone; 5alpha-Androstane-3,17-dione; Cortisol; Cortisone; Estradiol-17beta; 18-Hydroxycorticosterone; 17alpha-Hydroxyprogesterone; Dehydroepiandrosterone; Aldosterone; Pregnenolone; Corticosterone; 4-Methylpentanal; Estradiol-17alpha; Estrone 3-sulfate; 11-Deoxycorticosterone; 5alpha-Pregnane-3,20-dione; 11alpha-Hydroxyprogesterone; 5beta-Androstane-3,17-dione; Androstan-3alpha,17beta-diol; Dihydrotestosterone; 6beta-Hydroxy-17beta-estradiol; 20alpha-Hydroxy-4-pregnen-3-one; Androstenediol; Etiocholanolone; 17alpha,20alpha-Dihydroxypregn-4-en-3-one; Dehydroepiandrosterone sulfate; Testololactone; 17alpha-Hydroxypregnenolone; 16alpha-Hydroxydehydroepiandrosterone; 16alpha-Hydroxyandrost-4-ene-3,17-dione; Estriol; 11beta-Hydroxyandrost-4-ene-3,17-dione; Adrenosterone; 19-Hydroxyandrost-4-ene-3,17-dione; 7alpha-Hydroxytestosterone; 5beta-Dihydrotestosterone; 19-Hydroxytestosterone; 19-Oxotestosterone; 7alpha-Hydroxyandrost-4-ene-3,17-dione; 19-Oxoandrost-4-ene-3,17-dione; 2-Hydroxyestrone; 2-Methoxyestrone; 16alpha-Hydroxyestrone; 2-Hydroxyestradiol; 2-Methoxy-17beta-estradiol; 17alpha,21-Dihydroxy-5beta-pregnane-3,11,20-trione; Tetrahydrocortisone; Dihydrocortisol; Urocortisol; 11beta,21-Dihydroxy-3,20-oxo-5beta-pregnan-18-al; 3alpha,11beta,21-Trihydroxy-20-oxo-5beta-pregnan-18-al; 11beta,21-Dihydroxy-5beta-pregnane-3,20-dione; Tetrahydrocorticosterone; 21-Hydroxy-5beta-pregnane-3,11,20-trione; 3alpha,21-Dihydroxy-5beta-pregnane-11,20-dione; 5beta-Pregnane-3,20-dione; Pregnanolone; Cortolone; Cortol; 3alpha,20alpha,21-Trihydroxy-5beta-pregnan-11-one; Pregnanediol; 21-Hydroxypregnenolone; 17alpha,21-Dihydroxypregnenolone; 11-Deoxycortisol; 11beta,17alpha,21-Trihydroxypregnenolone; 11-Dehydrocorticosterone; 21-Deoxycortisol; 11beta-Hydroxyprogesterone; 17alpha,20alpha-Dihydroxycholesterol; 20alpha-Hydroxycholesterol; 20alpha,22beta-Dihydroxycholesterol; 22(R)-Hydroxycholesterol; Estradiol-17beta 3-glucuronide; 16-Glucuronide-estriol; Estradiol-17beta 3-sulfate; 2-Methoxyestrone 3-sulfate; 2-Methoxyestradiol-17beta 3-sulfate; 2-Methoxy-estradiol-17beta 3-glucuronide; 2-Methoxyestrone 3-glucuronide; Estrone glucuronide; Testosterone glucuronide; Androsterone glucuronide; Etiocholan-3alpha-ol-17-one 3-glucuronide; Allopregnanolone; Allotetrahydrodeoxycorticosterone; 7alpha-Hydroxypregnenolone; Aldosterone hemiacetal; 5alpha-Dihydrodeoxycorticosterone; 5alpha-Pregnan-20alpha-ol-3-one; 5alpha-Pregnane-3alpha,20alpha-diol; Cholesterol sulfate; 3beta-Hydroxypregn-5-en-20-one sulfate; 7alpha-Hydroxydehydroepiandrosterone; 11beta,17beta-Dihydroxy-4-androsten-3-one; 5alpha-Pregnan-17alpha-ol-3,20-dione; 5alpha-Pregnane-3alpha,17alpha-diol-20-one

Modules complete in this genome:
- Steroid hormone biosynthesis, cholesterol => pregnenolone => progesterone (M00107)
- C19/C18-Steroid hormone biosynthesis, pregnenolone => androstenedione => estrone (M00110)
- C19-Steroid hormone biosynthesis, pregnenolone => testosterone => dihydrotestosterone (M00976)

Related pathways:
- Steroid biosynthesis
